Butanoate metabolism - Sphingomonas glaciei
KEGG pathway sglc00650
Organism: Sphingomonas glaciei (Prokaryotes > Bacteria > Alphaproteobacteria > Sphingomonas)
Derived from the reference map by orthology, which does not show that the pathway is active here.
Class: Metabolism > Carbohydrate metabolism

Reactions:
  Acetyl-CoA <=> Acetoacetyl-CoA. 2 Acetyl-CoA <=> CoA + Acetoacetyl-CoA (R00238, EC 2.3.1.9). Catalysed by acetyl-CoA C-acetyltransferase: M1K48_06185.
  Acetoacetate <=> (R)-3-Hydroxybutanoate. (R)-3-Hydroxybutanoate + NAD+ <=> Acetoacetate + NADH + H+ (R01361, EC 1.1.1.30). Catalysed by 3-hydroxybutyrate dehydrogenase: M1K48_00510.
  Succinate semialdehyde => Succinate. Succinate semialdehyde + NAD+ + H2O <=> Succinate + NADH + H+ (R00713, EC 1.2.1.16). Catalysed by succinate-semialdehyde dehydrogenase / glutarate-semialdehyde dehydrogenase: M1K48_01675, M1K48_12935.
  Succinate semialdehyde => Succinate. Succinate semialdehyde + NADP+ + H2O <=> Succinate + NADPH + H+ (R00714, EC 1.2.1.16, 1.2.1.79). Catalysed by succinate-semialdehyde dehydrogenase / glutarate-semialdehyde dehydrogenase: M1K48_01675, M1K48_12935.
  Acetoacetate <=> Acetoacetyl-CoA. Succinyl-CoA + Acetoacetate <=> Succinate + Acetoacetyl-CoA (R00410, EC 2.8.3.5). Catalysed by 3-oxoacid CoA-transferase subunit A: M1K48_13070; 3-oxoacid CoA-transferase subunit B: M1K48_13060.
  Succinate <=> Fumarate. Quinone + Succinate <=> Hydroquinone + Fumarate (R02164, EC 1.3.5.1). Catalysed by succinate dehydrogenase flavoprotein subunit: sdhA (M1K48_12170); succinate dehydrogenase iron-sulfur subunit: M1K48_12850; succinate dehydrogenase cytochrome b subunit: sdhC (M1K48_12180).
  Pyruvate => (S)-2-Acetolactate. (S)-2-Acetolactate + CO2 <=> 2 Pyruvate (R00226, EC 2.2.1.6). Catalysed by acetolactate synthase I/II/III large subunit: ilvG (M1K48_01510), M1K48_13365.
  Pyruvate => Acetyl-CoA. 2 Reduced ferredoxin + Acetyl-CoA + CO2 + 2 H+ <=> 2 Oxidized ferredoxin + Pyruvate + CoA (R01196, EC 1.2.7.11). Catalysed by 2-oxoglutarate/2-oxoacid ferredoxin oxidoreductase subunit alpha: M1K48_05030; 2-oxoglutarate/2-oxoacid ferredoxin oxidoreductase subunit beta: M1K48_05025.
  Crotonoyl-CoA <=> (S)-3-Hydroxybutanoyl-CoA. (S)-3-Hydroxybutanoyl-CoA <=> Crotonoyl-CoA + H2O (R03026, EC 4.2.1.17). Catalysed by enoyl-CoA hydratase: M1K48_05315.
  (S)-3-Hydroxybutanoyl-CoA <=> Acetoacetyl-CoA. (S)-3-Hydroxybutanoyl-CoA + NAD+ <=> Acetoacetyl-CoA + NADH + H+ (R01975, EC 1.1.1.35). Catalysed by 3-hydroxyacyl-CoA dehydrogenase: M1K48_07495.
  (R)-3-Hydroxybutanoyl-CoA <=> Acetoacetyl-CoA. (R)-3-Hydroxybutanoyl-CoA + NADP+ <=> Acetoacetyl-CoA + NADPH + H+ (R01977, EC 1.1.1.36). Catalysed by acetoacetyl-CoA reductase: phbB (M1K48_11075).
  (R)-3-Hydroxybutanoyl-CoA <=> Poly-beta-hydroxybutyrate. n (R)-3-Hydroxybutanoyl-CoA <=> Poly-beta-hydroxybutyrate + n CoA (R04254, EC 2.3.1.304). Catalysed by poly[(R)-3-hydroxyalkanoate] polymerase subunit PhaC: phaC (M1K48_08110).
  Poly-beta-hydroxybutyrate <=> (R)-3-((R)-3-Hydroxybutanoyloxy)butanoate. Poly-beta-hydroxybutyrate + H2O <=> Poly[(R)-3-hydroxybutanoate]x + (R)-3-((R)-3-Hydroxybutanoyloxy)butanoate (R05118, EC 3.1.1.75). Catalysed by poly(3-hydroxybutyrate) depolymerase: phaZ (M1K48_03710).

Compounds on the reference map, across all species:
Pyruvate; Acetyl-CoA; L-Glutamate; 2-Oxoglutarate; Succinate; Succinyl-CoA; Fumarate; Methanol; Butanoyl-CoA; Acetoacetate; Acetone; Succinate semialdehyde; Butanoic acid; Acetoacetyl-CoA; 4-Aminobutanoate; (S)-3-Hydroxy-3-methylglutaryl-CoA; (R)-Malate; Diacetyl; (R)-Acetoin; Crotonoyl-CoA; 4-Hydroxybutanoic acid; (R)-3-Hydroxybutanoate; (S)-3-Hydroxybutanoyl-CoA; Maleic acid; Butanal; (S)-Acetoin; Propan-2-ol; Vinylacetyl-CoA; Glutaconyl-1-CoA; Butanoylphosphate; 2-Hydroxyglutarate; (R,R)-Butane-2,3-diol; (S,S)-Butane-2,3-diol; 2-Hydroxyglutaryl-CoA; (R)-3-Hydroxybutanoyl-CoA; (R)-3-((R)-3-Hydroxybutanoyloxy)butanoate; (S)-2-Acetolactate; 1-Butanol; Poly-beta-hydroxybutyrate; 3-Butynoate; 3-Butyn-1-al; 3-Butyn-1-ol; 4-Hydroxybutyryl-CoA; Methyl acetate; meso-2,3-Butanediol; Propane; Butane

Related pathways:
  Glycolysis / Gluconeogenesis; Citrate cycle (TCA cycle); Alanine, aspartate and glutamate metabolism; Arginine and proline metabolism; Pyruvate metabolism; Vitamin B6 metabolism
